Gluconeogenesis in Roseibium hamelinense

Class: Carbohydrate biosynthesis. Proteins placed by automatic annotation (unreviewed entries).

Member: glucose-6-phosphate isomerase (EC 5.3.1.9). Genes: pgi (JM93_01278, A0A562TAR9)
  alpha-D-glucose 6-phosphate = beta-D-fructose 6-phosphate [RHEA:11816]
Member: triose-phosphate isomerase (EC 5.3.1.1). Genes: tpiA (JM93_00654, A0A562THF9)
  D-glyceraldehyde 3-phosphate = dihydroxyacetone phosphate [RHEA:18585]
Member: phosphoenolpyruvate carboxykinase (ATP) (EC 4.1.1.49). Genes: pckA (JM93_02440, A0A562T351)
  oxaloacetate + ATP = phosphoenolpyruvate + ADP + CO2 [RHEA:18617]
Member: pyruvate carboxylase (EC 6.4.1.1). Genes: JM93_03898 (A0A562SKV4)
  hydrogencarbonate + pyruvate + ATP = oxaloacetate + ADP + phosphate + H(+) [RHEA:20844]
